MapMan bin: Secondary metabolism > phenolics > coumarin biosynthesis > coumarin synthase (COSY)
Species: Vanilla planifolia
Database: MapMan bin assignment (PLAZA 5.0)
Identifier: 9.2.3.1
Parent bin: Secondary metabolism > phenolics > coumarin biosynthesis

Genes assigned to this bin (1):
- HPP92_020026
